NTS: predicted functional interactions
Reactome functional interaction network. Organism: Homo sapiens.

NTS has a predicted functional interaction (classifier score) with GDNF (0.89).